# Exopolysaccharide biosynthesis - Bombiscardovia apis
KEGG pathway bapk00543
Organism: Bombiscardovia apis (Prokaryotes > Bacteria > Actinomycetota > Bombiscardovia)
Derived from the reference map by orthology, which does not show that the pathway is active here.
Only part of this genome's gene assignments is listed here.
Class: Metabolism > Glycan biosynthesis and metabolism

[Genes]
* rfe (KIMH_11150): undecaprenyl-phosphate alpha-N-acetylglucosaminyl 1-phosphate transferase [K02851; EC 2.7.8.33, 2.7.8.35]
